# Degradation of flavonoids - Burkholderia diffusa
KEGG pathway bdf00946
Organism: Burkholderia diffusa (Prokaryotes > Bacteria > Betaproteobacteria > Burkholderia)
The steps and any description are KEGG's general ones. This genome's genes are matched to them by orthology.
Class: Metabolism > Biosynthesis of other secondary metabolites

## Reactions
  Daidzin => Daidzein. Daidzin + H2O <=> Daidzein + beta-D-Glucose (R13051, EC 3.2.1.21). Catalysed by beta-glucosidase: WI26_19645.
  Genistin => Genistein. Genistin + H2O <=> Genistein + beta-D-Glucose (R13052, EC 3.2.1.21). Catalysed by beta-glucosidase: WI26_19645.
  Isoquercitrin => Quercetin. Isoquercitrin + H2O <=> Quercetin + beta-D-Glucose (R13065, EC 3.2.1.21). Catalysed by beta-glucosidase: WI26_19645.
  Naringenin 7-O-beta-D-glucoside => Naringenin. Naringenin 7-O-beta-D-glucoside + H2O <=> Naringenin + beta-D-Glucose (R13081, EC 3.2.1.21). Catalysed by beta-glucosidase: WI26_19645.
